Propanoate metabolism - Methanopyrus kandleri
KEGG pathway mka00640
Organism: Methanopyrus kandleri (Prokaryotes > Archaea > Methanobacteriota > Methanopyrus)
Derived from the reference map by orthology, which does not show that the pathway is active here.
Class: Metabolism > Carbohydrate metabolism

[Reactions]
- Propanoate <=> Propanoyl-CoA. ATP + Propanoate + CoA <=> ADP + Orthophosphate + Propanoyl-CoA (R00920, EC 6.2.1.13). Catalysed by acetate---CoA ligase (ADP-forming) subunit alpha: MK1246; acetate---CoA ligase (ADP-forming) subunit beta: MK1023.
- Propanoyl-CoA => 2-Oxobutanoate. 2 Oxidized ferredoxin + 2-Oxobutanoate + CoA <=> 2 Reduced ferredoxin + Propanoyl-CoA + CO2 + 2 H+ (R01199, EC 1.2.7.1). Catalysed by pyruvate ferredoxin oxidoreductase alpha subunit: porA_1 (MK0082); pyruvate ferredoxin oxidoreductase beta subunit: porB_1 (MK0083); pyruvate ferredoxin oxidoreductase delta subunit: porD (MK0081); pyruvate ferredoxin oxidoreductase gamma subunit: porG_1 (MK0080).
- Enzyme N6-(dihydrolipoyl)lysine => Enzyme N6-(lipoyl)lysine. Enzyme N6-(dihydrolipoyl)lysine + NAD+ <=> Enzyme N6-(lipoyl)lysine + NADH + H+ (R07618, EC 1.8.1.4). Catalysed by dihydrolipoyl dehydrogenase: lpd (MK0849).
- Succinate <=> Succinyl-CoA. ATP + Succinate + CoA <=> ADP + Orthophosphate + Succinyl-CoA (R00405, EC 6.2.1.5). Catalysed by succinyl-CoA synthetase alpha subunit: sucD (MK0732); succinyl-CoA synthetase beta subunit: sucC (MK0731).
